One subsystem of EMBL GEMs Rhodonellum psychrophilum GCM71 DSM 17998, a genome-scale metabolic model of Rhodonellum psychrophilum GCM71 DSM 17998: 7 reactions and 11 genes.
The model file names no subsystems; reactions are grouped by the subsystem or pathway that their identifiers have in BiGG, VMH, KEGG or MetaCyc, so a group may be only a fragment of its pathway.

reaction | equation | compartment | EC | gene rule | PMID
Glutaminase | L-Glutamine + H2O -> L-Glutamate + Ammonium | periplasm | 6.3.5.5 | WP_026333720.1 or WP_026333898.1 | -
Glutamine synthetase | ATP + L-Glutamate + Ammonium -> ADP + L-Glutamine + H+ + Phosphate | cytosol | 6.3.1.2 | WP_019597264.1 | -
Glutaminase | L-Glutamine + H2O -> L-Glutamate + Ammonium | cytosol | 6.3.5.5 | WP_019597882.1 or WP_026333720.1 | -
Glutamate Decarboxylase | L-Glutamate + H+ -> 4-Aminobutanoate + CO2 | cytosol | 4.1.1.15 | WP_019595969.1 or WP_019596948.1 | -
Glutamate dehydrogenase  NAD | L-Glutamate + H2O + NAD+ -> 2-Oxoglutarate + H+ + NADH + Ammonium | cytosol | 1.4.1.4 | WP_019596636.1 or WP_019599510.1 | -
Glutamate dehydrogenase (NADP) | L-Glutamate + H2O + NADP+ <-> 2-Oxoglutarate + H+ + NADPH + Ammonium | cytosol | 1.4.1.4 | WP_019595815.1 or WP_019599510.1 | -
Glutamate synthase (NADPH) | 2-Oxoglutarate + L-Glutamine + H+ + NADPH -> 2 L-Glutamate + NADP+ | cytosol | 1.4.1.13 | WP_019595897.1 and WP_019595898.1 | -

Genes: WP_019597264.1, WP_019595969.1, WP_019596948.1, WP_019596636.1, WP_019599510.1, WP_019595815.1, WP_019597882.1, WP_026333720.1, WP_026333898.1, WP_019595897.1, WP_019595898.1

Subsystem: Glutamate metabolism